Gut microbiome atlas model msp_0394: Ether lipid metabolism
Organism: unclassified Parabacteroides (metagenomic species pangenome msp_0394)
3 reactions.
The model file names no subsystems; reactions are grouped by the subsystem or pathway that their identifiers have in BiGG, VMH, KEGG or MetaCyc, so a group may be only a fragment of its pathway.

1. Acetyl-CoA:1-alkyl-sn-glycero-3-phosphate 2-O-acetyltransferase (rxn06664), EC 2.3.1.51
   Acyl-CoA + 1-Alkyl-sn-glycero-3-phosphate => CoA + 2-Acyl-1-alkyl-sn-glycero-3-phosphate  (cytosol)

2. Plasmenylethanolamine 2-acylhydrolase (rxn07256), EC 3.1.1.4
   H2O + Plasmenylethanolamine => Carboxylic acid + H+ + 1-Alkenylglycerophosphoethanolamine  (cytosol)

3. Plasmanylcholine 2-acylhydrolase (rxn07264), EC 3.1.1.4
   H2O + 1-Radyl-2-acyl-sn-glycero-3-phosphocholine => Carboxylic acid + H+ + 1-Alkyl-sn-glycero-3-phosphocholine  (cytosol)